Lysine biosynthesis in Saccharolobus solfataricus P2

Genome GCF_000007005.1 (Crenarchaeota); 6 of 12 orthologous groups present.

- MetL1, Aspartate kinase (COG0527; EC 2.7.2.4): SSO_RS04395 (WP_009992294.1, 446 aa)
  L-aspartate + ATP = 4-phospho-L-aspartate + ADP
- Asd, Aspartate-semialdehyde dehydrogenase (COG0136; EC 1.2.1.11): SSO_RS04390 (WP_009992293.1, 350 aa), SSO_RS10640 (WP_009992122.1, 356 aa)
  L-aspartate 4-semialdehyde + phosphate + NADP(+) = 4-phospho-L-aspartate + NADPH + H(+)
- DapA, 4-hydroxy-tetrahydrodipicolinate synthase (COG0329; EC 4.3.3.7): SSO_RS11090 (WP_009991846.1, 289 aa), SSO_RS14730 (WP_009990702.1, 302 aa), SSO_RS14890 (WP_009990871.1, 302 aa), SSO_RS15485 (WP_009991687.1, 294 aa)
  L-aspartate 4-semialdehyde + pyruvate = (2S,4S)-4-hydroxy-2,3,4,5-tetrahydrodipicolinate + H2O + H(+)
- AbgB, N-acetyldiaminopimelate deacetylase (COG1473; EC 3.5.1.47): SSO_RS06635 (WP_010923348.1, 393 aa), SSO_RS09500 (WP_009991759.1, 393 aa)
  N-acetyl-(2S,6S)-2,6-diaminopimelate + H2O = (2S,6S)-2,6-diaminopimelate + acetate
- ARO8, 2-aminoadipate aminotransferase (COG1167; EC 2.6.1.39): SSO_RS00510 (WP_009988922.1, 401 aa), SSO_RS15695 (WP_009989665.1, 380 aa)
  L-2-aminoadipate + 2-oxoglutarate = 2-oxoadipate + L-glutamate
- LysX, LysW-2-aminoadipate ligase (COG0189; EC 6.3.2.43): SSO_RS00775 (WP_009990384.1, 283 aa), SSO_RS03235 (WP_009991181.1, 282 aa), SSO_RS11410 (WP_080514938.1, 290 aa)
  [amino-group carrier protein]-C-terminal-L-glutamate + L-2-aminoadipate + ATP = [amino-group carrier protein]-C-terminal-N-(1,4-dicarboxybutan-1-yl)-L-glutamine + ADP + phosphate + H(+)
Not found in this genome: DapB (COG0289), DapD (COG2171), DapF (COG0253), LysA (COG0019), Lys2b (COG3320), Saccharopine reductase (COG1748)
